protease mediated signaling via protease-activated receptor 2
Rattus rattus, Rat Genome Database Pathway Ontology annotations

Protease-activated receptor 2 (PAR2/F2RL1) is primarily a target of coagulation factor 10, but other proteases can prompt or disarm it. PAR2  signaling plays important roles in the cardiovascular and immune systems.

Identifier: PW:0002608
Parent terms: is a protease mediated signaling pathway
Evidence codes: ISO sequence orthology

Genes annotated directly (2):
- F2rl1 (F2R like trypsin receptor 1): ISO PMID:27126649
- F10 (coagulation factor X): ISO PMID:27126649
